Pathway: Biosynthesis of unsaturated fatty acids - Epidermidibacterium keratini
KEGG pathway eke01040
Organism: Epidermidibacterium keratini (Prokaryotes > Bacteria > Actinomycetota > Epidermidibacterium)
Derived from the reference map by orthology, which does not show that the pathway is active here.
Class: Metabolism > Lipid metabolism

## Reactions
- (6Z,9Z,12Z,15Z,18Z,21Z)-Tetracosahexaenoyl-CoA => (2E,6Z,9Z,12Z,15Z,18Z,21Z)-Tetracosaheptaenoyl-CoA. (6Z,9Z,12Z,15Z,18Z,21Z)-Tetracosahexaenoyl-CoA + Oxygen <=> (2E,6Z,9Z,12Z,15Z,18Z,21Z)-Tetracosaheptaenoyl-CoA + Hydrogen peroxide (R07934, EC 1.3.3.6). Catalysed by acyl-CoA oxidase: EK0264_18075.
- (6Z,9Z,12Z,15Z,18Z)-Tetracosapentaenoyl-CoA => (2E,6Z,9Z,12Z,15Z,18Z)-Tetracosahexaenoyl-CoA. (6Z,9Z,12Z,15Z,18Z)-Tetracosapentaenoyl-CoA + Oxygen <=> (2E,6Z,9Z,12Z,15Z,18Z)-Tetracosahexaenoyl-CoA + Hydrogen peroxide (R07950, EC 1.3.3.6). Catalysed by acyl-CoA oxidase: EK0264_18075.
- Palmitoyl-CoA => Hexadecanoic acid. Palmitoyl-CoA + H2O <=> CoA + Hexadecanoic acid (R01274, EC 3.1.2.20). Catalysed by acyl-CoA thioesterase II: tesB (EK0264_01540), EK0264_19145.
- Stearoyl-CoA => Oleoyl-CoA. Stearoyl-CoA + 2 Ferrocytochrome b5 + Oxygen + 2 H+ <=> Oleoyl-CoA + 2 Ferricytochrome b5 + 2 H2O (R02222, EC 1.14.19.1). Catalysed by stearoyl-CoA desaturase (Delta-9 desaturase): EK0264_13860.
- Palmitoyl-CoA => Palmitoleoyl-CoA. Palmitoyl-CoA + 2 Ferrocytochrome b5 + Oxygen + 2 H+ <=> Palmitoleoyl-CoA + 2 Ferricytochrome b5 + 2 H2O (R12173, EC 1.14.19.1). Catalysed by stearoyl-CoA desaturase (Delta-9 desaturase): EK0264_13860.
